Pyruvate metabolism in Dysgonomonas mossii DSM 22836
Subsystem of AGORA2 Dysgonomonas mossii DSM 22836, a genome-scale metabolic model of Dysgonomonas mossii DSM 22836, version 2.01. It holds 14 reactions and 13 genes.

1. acetate kinase, EC 2.7.2.1
   Acetate + ATP ⇌ Acetyl phosphate + ADP  (cytosol)
   Genes: HMPREF9456_RS03505
   MetaNetX MNXR390

2. phosphotransacetylase, EC 2.3.1.8
   Acetyl-CoA + phosphate ⇌ Acetyl phosphate + CoA  (cytosol)
   Genes: pta
   MetaNetX MNXR4502

3. alcohol dehydrogenase (glycerol), EC 1.1.1.1
   D-Glyceraldehyde + H+ + NADH ⇌ Glycerol + NAD+  (cytosol)
   Genes: HMPREF9456_RS09855
   MetaNetX MNXR68334

4. alcohol dehydrogenase (butanol), EC 1.1.1.-
   butanol + NAD+ ⇌ Butanal + H+ + NADH  (cytosol)
   Genes: HMPREF9456_RS07135 and unknown gene
   MetaNetX MNXR15352

5. D-Lactate dehydrogenase irreversible, EC 1.1.2.4, 1.1.2.5
   2 Ferricytochrome c + D-lactate → 2 Ferrocytochrome C + 2 H+ + Pyruvate  (cytosol)
   Genes: HMPREF9456_RS05020
   MetaNetX MNXR68632

6. D-Lactate Dehydrogenase, EC 1.1.1.28
   D-lactate + NAD+ ⇌ H+ + NADH + Pyruvate  (cytosol)
   Genes: HMPREF9456_RS05020
   Rhea 16372; KEGG R00704; MetaNetX MNXR101037

7. pyruvate formate lyase, EC 2.3.1.54
   CoA + Pyruvate → Acetyl-CoA + Formate  (cytosol)
   Genes: pflB or pflA
   MetaNetX MNXR4175

8. Acetyl-CoA:carbon-dioxide ligase (ADP-forming), EC 6.4.1.2
   Acetyl-CoA + Carboxybiotin-carboxyl-carrier protein → Holocarboxylase (biotin covalent bound to Lys residue of apoC) + Malonyl-CoA  (cytosol)
   Genes: HMPREF9456_RS08350 and HMPREF9456_RS08350
   MetaNetX MNXR48676

9. Pyruvate-flavodoxin oxidoreductase (EC 1.2.7.-), EC 1.2.7.1
   Acetyl-CoA + CO2 + Reduced ferredoxin ⇌ CoA + Oxidized ferredoxin + H+ + Pyruvate  (cytosol)
   Genes: nifJ
   MetaNetX MNXR84837

10. D-lactate dehydrogenase, EC 1.1.2.4
   D-lactate + Ubiquinone-8 → Pyruvate + Ubiquinol-8  (cytosol)
   Genes: HMPREF9456_RS05020
   MetaNetX MNXR69308

11. Malic Enzyme (NADP), EC 1.1.1.40
   L-malate + NADP+ → CO2 + NADPH + Pyruvate  (cytosol)
   Genes: HMPREF9456_RS06790
   Rhea 18256; KEGG R00216; MetaNetX MNXR101443

12. Methylglyoxal Synthase, EC 4.2.3.3
   Dihydroxyacetone phosphate → methylglyoxal + phosphate  (cytosol)
   Genes: HMPREF9456_RS05420
   Rhea 17940; KEGG R01016; MetaNetX MNXR101551

13. Lactoylglutathione Lyase, EC 4.4.1.5
   Reduced glutathione + methylglyoxal → (R)-S-lactoylglutathionate(1-)  (cytosol)
   Genes: HMPREF9456_RS13045
   Rhea 19072; KEGG R02530; MetaNetX MNXR100355

14. phosphoenolpyruvate carboxylase, reversible, EC 4.1.1.31
   H+ + Oxaloacetate + phosphate ⇌ CO2 + H2O + Phosphoenolpyruvate  (cytosol)
   Genes: ppc
   MetaNetX MNXR4381

Genes: HMPREF9456_RS08350, HMPREF9456_RS03505, HMPREF9456_RS09855, HMPREF9456_RS07135, HMPREF9456_RS05020, HMPREF9456_RS13045, HMPREF9456_RS06790, HMPREF9456_RS05420, pflB, pflA, nifJ, ppc, pta